Xylan Metabolism in Caldilinea aerophila DSM 14535 NBRC 104270
Subsystem of EMBL GEMs Caldilinea aerophila DSM 14535 NBRC 104270, a genome-scale metabolic model of Caldilinea aerophila DSM 14535 NBRC 104270. It holds 4 reactions and 2 genes.
The model file names no subsystems; reactions are grouped by the subsystem or pathway that their identifiers have in BiGG, VMH, KEGG or MetaCyc, so a group may be only a fragment of its pathway.

1. Alpha-glucuronidase, de-branching xylan (GLCURS1)
   H2O + Xylan (4 backbone units, 1 glcur side chain) <=> D-Glucuronate + Xylotetraose  (cytosol)

2. Exo-xylosidase (XYLOS1)
   3 H2O + Xylotetraose <=> 4 D-Xylose  (cytosol)
   Genes: WP_014431580.1 or WP_014432232.1

3. Exo-xylosidase (XYLOS2)
   2 H2O + Xylotriose <=> 3 D-Xylose  (cytosol)
   Genes: WP_014431580.1 or WP_014432232.1

4. Exo-xylosidase (XYLOS3)
   H2O + Xylobiose <=> 2 D-Xylose  (cytosol)
   Genes: WP_014431580.1 or WP_014432232.1

Genes: WP_014431580.1, WP_014432232.1